D-Amino acid metabolism - Rufibacter radiotolerans
KEGG pathway ruf00470
Organism: Rufibacter radiotolerans (Prokaryotes > Bacteria > Bacteroidota > Rufibacter)
The steps and any description are KEGG's general ones. This genome's genes are matched to them by orthology.
Only part of this genome's gene assignments is listed here.
Class: Metabolism > Metabolism of other amino acids

## Reactions
- L-Alanine <=> D-Alanine (R00401, EC 5.1.1.1). Catalysed by Alr-MurF fusion protein: TH63_16555.
- D-Alanine => D-Alanyl-D-alanine. ATP + 2 D-Alanine <=> ADP + Orthophosphate + D-Alanyl-D-alanine (R01150, EC 6.3.2.4). Catalysed by D-alanine-D-alanine ligase: TH63_10240.
- D-Glutamate => UDP-N-acetylmuramoyl-L-alanyl-D-glutamate. ATP + UDP-N-acetylmuramoyl-L-alanine + D-Glutamate <=> ADP + Orthophosphate + UDP-N-acetylmuramoyl-L-alanyl-D-glutamate (R02783, EC 6.3.2.9). Catalysed by UDP-N-acetylmuramoylalanine--D-glutamate ligase: TH63_10510.
- N-Acetyl-D-glutamate <=> N-Acetyl-L-glutamate (R13097, EC 5.1.1.25). Catalysed by L-Ala-D/L-Glu epimerase / N-acetyl-D-glutamate racemase: TH63_02095, TH63_05980, TH63_17705.
- L-Glutamate <=> D-Glutamate (R00260, EC 5.1.1.3). Catalysed by glutamate racemase: TH63_11095; alanine/glutamate racemase: TH63_12165.
- LL-2,6-Diaminoheptanedioate <=> meso-2,6-Diaminoheptanedioate (R02735, EC 5.1.1.7). Catalysed by diaminopimelate epimerase: TH63_01300.
- meso-2,6-Diaminoheptanedioate => L-Lysine. meso-2,6-Diaminoheptanedioate <=> L-Lysine + CO2 (R00451, EC 4.1.1.20). Catalysed by diaminopimelate decarboxylase: TH63_09575.
